Pathway: RNA polymerase - Ensifer canadensis
KEGG pathway ecaa03020
Organism: Ensifer canadensis (Prokaryotes > Bacteria > Alphaproteobacteria > Ensifer)
The steps and any description are KEGG's general ones. This genome's genes are matched to them by orthology.
Class: Genetic Information Processing > Transcription

Genes:
rpoB (J3R84_05405): DNA-directed RNA polymerase subunit beta [K03043; EC 2.7.7.6]
rpoC (J3R84_05410): DNA-directed RNA polymerase subunit beta' [K03046; EC 2.7.7.6]
J3R84_05565: DNA-directed RNA polymerase subunit alpha [K03040; EC 2.7.7.6]
rpoZ (J3R84_03910): DNA-directed RNA polymerase subunit omega [K03060; EC 2.7.7.6]
